Polyketide sugar unit biosynthesis - Phyllobacterium sp. 628
KEGG pathway phyl00523
Organism: Phyllobacterium sp. 628 (Prokaryotes > Bacteria > Alphaproteobacteria > Phyllobacterium)
The steps and any description are KEGG's general ones. This genome's genes are matched to them by orthology.
Class: Metabolism > Metabolism of terpenoids and polyketides

[dTDP-L-Rha biosynthesis, Glc-1P => dTDP-L-Rha (module M00793, complete in this genome)]
(1) D-Glucose 1-phosphate => dTDP-glucose. dTTP + D-Glucose 1-phosphate <=> Diphosphate + dTDP-glucose (R02328, EC 2.7.7.24). Catalysed by glucose-1-phosphate thymidylyltransferase: rfbA (HB779_09095).
(2) dTDP-glucose => dTDP-4-oxo-6-deoxy-D-glucose. dTDP-glucose <=> dTDP-4-oxo-6-deoxy-D-glucose + H2O (R06513, EC 4.2.1.46). Catalysed by dTDP-glucose 4,6-dehydratase: rfbB (HB779_09085).
(3) dTDP-4-oxo-6-deoxy-D-glucose <=> dTDP-4-dehydro-beta-L-rhamnose (R06514, EC 5.1.3.13). Catalysed by dTDP-4-dehydrorhamnose 3,5-epimerase: rfbC (HB779_09090).
(4) dTDP-4-dehydro-beta-L-rhamnose => dTDP-L-rhamnose. dTDP-L-rhamnose + NADP+ <=> dTDP-4-dehydro-beta-L-rhamnose + NADPH + H+ (R02777, EC 1.1.1.133). Catalysed by dTDP-4-dehydrorhamnose reductase: rfbD (HB779_09080).

[Compounds on the reference map, across all species]
D-Glucose 1-phosphate; dTDP-4-dehydro-beta-L-rhamnose; dTDP-glucose; dTDP-6-deoxy-beta-L-talose; dTDP-L-rhamnose; dTDP-4-amino-4,6-dideoxy-D-glucose; dTDP-D-glucuronate; dTDP-3,4-dioxo-2,6-dideoxy-D-glucose; dTDP-D-fucose; dTDP-4-dimethylamino-4,6-dideoxy-5-C-methyl-D-allose; dTDP-4-oxo-5-C-methyl-L-rhamnose; dTDP-4-amino-4,6-dideoxy-5-C-methyl-D-allose; dTDP-4-oxo-6-deoxy-D-glucose; dTDP-3-oxo-6-deoxy-D-glucose; dTDP-3-oxo-4,6-dideoxy-D-glucose; dTDP-3-amino-3,4,6-trideoxy-D-glucose; dTDP-D-desosamine; dTDP-6-deoxy-D-allose; dTDP-3-methyl-4-oxo-2,6-dideoxy-L-allose; dTDP-L-mycarose; Maltol; dTDP-L-megosamine; dTDP-L-olivose; dTDP-L-oleandrose; dTDP-4-oxo-2,6-dideoxy-D-glucose; dTDP-3-amino-3,6-dideoxy-D-glucose; dTDP-4-oxo-6-deoxy-D-allose; dTDP-4-oxo-2,6-dideoxy-L-mannose; dTDP-4-oxo-2,6-dideoxy-D-allose; dTDP-D-mycaminose; dTDP-3-amino-2,3,6-trideoxy-4-keto-D-glucose; dTDP-5-dimethyl-L-lyxose; dTDP-3-oxo-2,6-dideoxy-D-glucose; dTDP-2,6-dideoxy-D-kanosamine; dTDP-D-angolosamine; dTDP-4-oxo-2,3,6-trideoxy-D-glucose; dTDP-4-amino-2,3,4,6-tetradeoxy-D-glucose; dTDP-D-forosamine; dTDP-3-methyl-4-oxo-2,6-dideoxy-D-glucose; dTDP-3-amino-3,6-dideoxy-alpha-D-galactopyranose; dTDP-3-dimethylamino-3,6-dideoxy-alpha-D-galactopyranose; dTDP-3-dehydro-6-deoxy-alpha-D-galactopyranose; dTDP-3-acetamido-3,6-dideoxy-alpha-D-galactopyranose; dTDP-alpha-D-fucofuranose; dTDP-3-O-methyl-4-oxo-2,6-dideoxy-L-mannose; dTDP-3-N,N-dimethylamino-2,3,6-trideoxy-4-keto-D-glucose; dTDP-3-N,N-dimethylamino-4-oxo-2,3,6-trideoxy-L-allose; dTDP-4-hydroxyamino-4,6-dideoxy-alpha-D-glucose; dTDP-4-deoxy-4-thio-alpha-D-digitoxose; dTDP-3-O-methyl-beta-L-rhamnose; dTDP-4-oxo-alpha-D-xylose; dTDP-4-oxo-2-deoxy-alpha-D-pentos-2-ene; dTDP-4-oxo-2-deoxy-beta-L-xylose; dTDP-4-amino-2,4-dideoxy-beta-L-xylose; dTDP-4-methylamino-2,4-dideoxy-beta-L-xylose; dTDP-4-ethylamino-3-O-methyl-2,4-dideoxy-L-threo-pentopyranose; dTDP-3-methyl-4-oxo-alpha-D-ribopyranose; dTDP-madurosamine

[Modules complete in this genome]
* dTDP-L-Rha biosynthesis, Glc-1P => dTDP-L-Rha (M00793)

[Related pathways]
* Novobiocin biosynthesis; Amino sugar and nucleotide sugar metabolism; Streptomycin biosynthesis
